Organism: Brassica napus
Source: MapMan bin assignment (PLAZA 5.0)

Genes assigned to this bin (15):
A02p38450, A03p33840, A04p00130, A05p27860, A05p42770, A06p22110, A06p37870, C01p53110, C02p57770, C03p41150, C03p69430, C04p29940, C05p43200, C05p62490, C07p40370

MapMan bin: Protein modification > phosphorylation > protein kinase (NEK)
Identifier: 18.4.14
Parent bin: Protein modification > phosphorylation
